Organism: Ananas comosus
Source: MapMan bin assignment (PLAZA 5.0)

Genes assigned to this bin (3):
- Aco004615
- Aco005771
- Aco005851

MapMan bin: Protein translocation > endoplasmic reticulum > co-translational insertion system > Sec61 subcomplex > subunit beta
Identifier: 23.3.1.3.2
Parent bin: Protein translocation > endoplasmic reticulum > co-translational insertion system > Sec61 subcomplex
